Organism: Oryza barthii
Source: PlantRegMap (part 1 of 7)
Method: promoter scan with the factor's binding motif, no further support

Genes with the motif in their promoter (12761):
OBART02G10210, OBART07G25670, OBART08G14720, OBART06G20130, OBART05G26730, OBART07G27420, OBART06G07700, OBART10G16050, OBART07G02250, OBART09G11230, OBART03G17610, OBART12G19910, OBART12G18680, OBART06G21240, OBART08G20840, OBART05G00850, OBART02G01050, OBART03G30470, OBART02G08160, OBART07G09060, OBART01G18250, OBART11G09040, OBART06G07950, OBART02G24730, OBART06G24020,
OBART09G20340, OBART04G15710, OBART05G22450, OBART08G22320, OBART01G32800, OBART01G00080, OBART06G02050, OBART07G18990, EPlOBAG00000001376, OBART07G19840, OBART02G10190, OBART12G16090, OBART09G16700, OBART12G06750, OBART01G41990, OBART03G03050, OBART01G17300, OBART10G12960, OBART07G02270, OBART02G29160, OBART11G15540, OBART02G27910, OBART04G01710, OBART08G22740, OBART02G03850,
OBART09G06340, OBART02G20210, OBART06G16370, OBART12G05430, OBART12G19540, OBART05G22810, OBART07G27440, OBART05G01480, OBART12G15480, OBART01G38240, OBART05G14070, OBART02G38240, OBART01G32850, OBART04G10370, OBART01G06040, OBART05G17580, OBART11G15620, OBART07G18540, OBART06G02320, OBART06G12380, OBART04G16450, OBART08G13540, OBART07G20630, OBART03G33600, OBART05G10730,
OBART05G01490, OBART03G25670, OBART05G06510, OBART02G01800, OBART07G03390, OBART08G01990, OBART04G05480, OBART10G01480, OBART03G04120, OBART05G08840, OBART02G10550, OBART12G15980, OBART10G19290, EPlOBAG00000002111, OBART01G22310, OBART04G00950, OBART02G06050, OBART02G10260, OBART04G10460, OBART04G13330, OBART04G21400, OBART07G06250, OBART06G24050, OBART03G16380, OBART02G24860,
OBART07G17920, OBART03G07360, OBART01G06890, OBART04G30700, OBART03G24140, OBART01G45790, OBART11G12130, OBART08G03690, OBART08G04120, OBART05G09010, OBART12G16690, OBART05G07630, OBART04G15950, OBART12G06150, OBART03G36790, OBART04G19440, OBART04G24410, OBART12G06850, OBART02G32650, OBART08G04540, OBART11G00500, OBART09G02590, OBART04G13060, EPlOBAG00000001219, OBART07G00260,
OBART03G28980, OBART12G16230, OBART03G32910, OBART04G25400, OBART03G00380, OBART10G17860, OBART12G14320, OBART05G18830, OBART07G15540, OBART11G15220, OBART12G05920, OBART05G18740, OBART10G19010, OBART09G12750, OBART03G29770, OBART09G18190, OBART06G03880, OBART05G15820, OBART11G22960, OBART04G17360, OBART07G27360, OBART08G01620, OBART03G09210, OBART03G26410, OBART01G39270,
OBART06G07870, OBART05G19900, EPlOBAG00000000756, OBART02G20950, OBART01G17130, OBART04G05380, OBART09G14800, OBART12G11600, OBART05G25420, OBART11G02100, OBART01G23790, OBART11G06540, OBART09G02810, OBART05G16040, OBART01G05680, OBART02G31670, EPlOBAG00000002062, OBART06G07900, OBART09G04700, OBART02G16210, OBART09G06320, OBART03G22860, OBART05G21570, OBART02G18800, OBART03G35850,
OBART02G38130, OBART04G03000, OBART04G17370, OBART06G11260, OBART04G15800, OBART12G07460, OBART03G01650, OBART01G24000, OBART03G25200, OBART12G03610, OBART09G02850, OBART03G01180, OBART08G12420, OBART12G13410, OBART01G18140, OBART08G07360, OBART12G11160, OBART12G10600, OBART08G01450, OBART01G02650, OBART05G11430, OBART05G25570, OBART08G06290, OBART11G08950, OBART12G10980,
OBART06G05540, OBART03G37890, OBART01G26150, OBART04G28300, OBART02G38290, OBART08G03840, OBART05G09460, OBART08G06770, OBART08G00650, OBART12G18860, OBART02G37970, OBART06G18120, OBART05G18580, OBART07G19040, OBART05G14940, OBART07G15570, OBART04G01330, OBART07G08950, OBART02G12440, OBART02G08810, OBART11G19600, OBART06G23010, OBART02G20990, OBART12G14580, OBART04G03050,
OBART01G35600, OBART08G06040, OBART07G24110, OBART01G22280, OBART04G11050, OBART01G08360, OBART09G15180, OBART08G12840, OBART09G08970, OBART08G07330, OBART01G19240, OBART08G11730, OBART05G15570, OBART04G30320, OBART01G43470, OBART06G20780, OBART01G21130, OBART01G11140, OBART03G37830, OBART07G08540, OBART11G03290, OBART02G26590, OBART08G17350, EPlOBAG00000000298, OBART03G33660,
OBART05G03800, OBART07G19450, OBART10G15650, OBART08G04910, OBART06G10760, OBART12G04830, OBART03G00740, OBART06G28290, OBART01G30340, OBART07G10020, OBART02G13990, OBART09G12140, OBART02G28850, OBART04G24600, OBART06G04790, OBART02G03480, OBART11G06320, OBART01G16760, OBART06G13720, OBART09G17280, OBART03G39840, OBART08G09960, OBART09G16460, OBART01G00190, OBART05G10460,
OBART03G37840, OBART03G35200, OBART03G17130, OBART08G06560, OBART02G28210, OBART10G19180, OBART05G08430, OBART08G22420, OBART03G13600, OBART11G21000, OBART04G01380, OBART02G04480, OBART03G09150, OBART11G08560, OBART10G01010, OBART03G03340, OBART03G26670, OBART04G30860, OBART02G16710, OBART02G01240, OBART07G04730, OBART02G35720, OBART01G39970, OBART11G00580, OBART06G17510,
OBART11G11590, OBART10G10500, OBART05G11770, OBART06G03520, OBART11G10750, OBART08G03410, OBART05G03790, OBART06G13660, OBART11G08270, OBART05G23880, OBART02G24460, EPlOBAG00000000124, OBART03G34980, OBART06G26500, OBART05G20210, OBART02G34230, OBART12G17740, OBART09G12850, OBART12G13720, OBART11G03460, OBART08G19760, OBART06G02160, OBART04G02680, OBART01G28110, OBART03G08000,
OBART06G22920, OBART06G08290, OBART02G31210, OBART02G26900, OBART01G18900, OBART04G12000, EPlOBAG00000000285, OBART04G27370, OBART09G16690, OBART03G13650, OBART02G34430, OBART11G03410, OBART08G15770, OBART11G04760, OBART12G12380, OBART03G35260, OBART03G41390, OBART07G00830, OBART01G27150, OBART12G07400, OBART03G31170, OBART02G00570, EPlOBAG00000001978, OBART01G30650, OBART08G19160,
OBART01G05080, OBART07G07030, OBART03G20220, OBART03G07590, OBART10G13150, OBART02G11420, OBART03G20630, OBART06G04580, OBART02G01730, OBART06G21350, OBART07G23560, OBART03G26290, OBART05G22370, OBART03G05300, OBART03G00850, OBART09G03710, OBART05G03370, OBART02G13170, OBART12G12410, OBART05G13720, OBART08G21010, OBART07G20330, OBART01G09910, OBART02G27620, OBART10G08590,
OBART06G25890, OBART11G11090, OBART09G08200, OBART07G24170, OBART04G07310, OBART03G27640, OBART01G33160, OBART09G10080, OBART10G17370, OBART03G28470, OBART03G06330, OBART02G11010, OBART02G01740, OBART01G42700, OBART06G00330, OBART04G15600, OBART05G02320, OBART03G28450, OBART10G19440, OBART06G11840, OBART03G17390, OBART01G11710, OBART04G26980, OBART04G01400, OBART02G01300,
OBART01G37760, OBART01G36080, OBART03G11430, OBART09G16540, OBART07G04660, OBART07G03180, OBART03G27070, OBART11G17810, OBART02G20970, OBART04G00360, OBART09G10190, OBART03G34290, OBART02G14050, OBART01G07750, OBART12G11850, OBART04G16950, OBART05G19420, OBART05G17020, EPlOBAG00000002506, OBART03G13450, OBART03G07390, OBART07G01650, OBART12G05640, OBART05G12850, OBART02G11190,
OBART03G14220, OBART08G01700, OBART02G34070, OBART10G17540, OBART03G35900, OBART03G24050, OBART02G36890, OBART05G08590, OBART07G19550, OBART04G29400, OBART11G16930, OBART09G03440, OBART11G03790, OBART03G16540, OBART05G03150, OBART06G03900, OBART12G19240, OBART10G13410, OBART11G10530, OBART08G14190, OBART02G00510, OBART12G11950, OBART10G17710, OBART03G20800, OBART01G13250,
OBART11G06700, OBART11G04800, OBART12G06690, OBART04G04650, OBART02G12940, OBART03G29720, EPlOBAG00000000990, OBART07G20690, OBART05G27480, OBART01G19440, OBART03G05730, OBART10G17780, OBART08G08040, OBART01G05250, OBART12G10080, OBART03G36370, OBART04G25230, OBART10G06730, OBART01G29490, OBART09G15760, OBART01G02720, EPlOBAG00000001009, OBART03G21670, OBART09G17210, OBART04G14780,
OBART11G05900, OBART10G01650, OBART02G38190, OBART03G28600, OBART12G19520, OBART02G09820, OBART08G07730, OBART01G22380, OBART08G21560, OBART08G15070, OBART01G17970, OBART05G00520, OBART02G03270, OBART06G18280, OBART03G02050, OBART01G09280, OBART01G35250, OBART07G12410, OBART05G04940, OBART02G12670, OBART09G00660, NBP35, OBART03G21310, OBART02G09460, OBART01G09230,
OBART07G14830, OBART10G06560, OBART03G23440, OBART07G18330, OBART05G17270, OBART11G01270, OBART03G16080, OBART10G17040, OBART07G12550, OBART03G16800, OBART01G36160, OBART08G06010, OBART01G17090, OBART04G13550, OBART05G00030, OBART06G22110, OBART07G16800, OBART06G07690, OBART01G31180, OBART02G31750, OBART01G44180, OBART07G00720, OBART08G13790, OBART01G29430, OBART04G26900,
OBART01G25740, OBART01G33940, OBART01G07520, OBART06G25740, OBART08G18910, OBART11G06260, OBART07G17720, OBART03G22960, OBART03G38570, OBART02G30720, OBART03G21240, OBART12G06530, OBART05G28290, EPlOBAG00000002265, OBART08G12730, OBART04G07150, OBART07G01680, OBART05G09260, OBART05G22480, OBART05G06690, OBART07G25170, OBART11G03580, OBART09G06490, OBART02G10000, OBART01G14950,
OBART05G16930, OBART04G14040, OBART01G06350, OBART10G07690, OBART02G28540, OBART03G23940, OBART05G19680, OBART05G24890, OBART05G04010, OBART06G13070, OBART03G20790, OBART06G02890, OBART12G02880, OBART12G01580, OBART03G40410, OBART03G22230, OBART06G21730, OBART06G21500, OBART02G27420, OBART07G15040, OBART09G17410, OBART07G07710, OBART12G03690, OBART08G13230, OBART02G15970,
OBART06G02780, OBART03G07730, OBART03G20490, OBART08G01330, OBART01G00320, OBART03G15040, OBART05G00570, OBART10G12870, OBART07G11950, OBART02G25170, OBART01G16540, OBART11G02690, OBART09G18560, OBART03G37900, OBART09G15300, OBART07G13290, OBART02G32900, OBART03G10030, OBART12G18690, OBART01G01060, OBART03G18550, OBART07G03830, OBART04G22880, OBART01G10730, OBART06G02940,
OBART07G20190, OBART10G03460, OBART10G03720, OBART07G04810, OBART12G08610, OBART05G13210, OBART11G04180, OBART06G25780, OBART04G20580, OBART02G30430, OBART11G22240, OBART07G07360, OBART04G02810, OBART10G11920, OBART06G25210, OBART10G09740, OBART06G11280, OBART02G19740, OBART03G27870, OBART05G07640, OBART02G38100, OBART01G25030, OBART12G00710, OBART09G11750, OBART05G07850,
OBART07G07740, OBART10G11750, OBART03G00680, OBART04G22480, OBART07G02710, OBART06G19030, OBART05G21820, OBART01G40040, OBART05G20650, OBART10G17190, OBART09G16370, OBART03G40720, OBART03G17900, OBART01G45750, OBART10G00700, OBART08G23920, EPlOBAG00000001930, OBART06G08720, OBART11G00760, OBART01G33190, OBART03G00880, OBART11G06920, OBART11G17040, OBART12G18710, OBART08G05110,
OBART01G00020, OBART03G07430, OBART07G20740, OBART03G24100, OBART01G24490, OBART03G06570, OBART06G12850, OBART05G19650, OBART10G13520, OBART08G15670, OBART01G05500, OBART01G19520, OBART05G18030, OBART06G02170, OBART08G12890, OBART07G09940, OBART06G10640, OBART07G11990, OBART10G01130, OBART01G42440, OBART10G08720, OBART09G10700, OBART03G20860, OBART04G13900, OBART10G15690,
OBART01G00890, OBART11G22710, OBART11G08880, OBART10G17300, OBART02G02490, OBART08G21990, OBART05G23920, OBART05G02820, OBART03G07620, OBART02G36580, OBART04G27900, OBART11G01810, OBART04G13490, OBART09G14690, OBART03G33250, OBART09G13800, OBART03G07310, OBART11G21740, OBART09G13440, OBART01G41950, OBART06G02140, OBART03G24790, OBART06G03620, OBART10G01080, OBART07G06740,
OBART07G09350, OBART07G23920, OBART03G08750, OBART03G38250, OBART01G04760, OBART01G26580, OBART11G18650, OBART01G21620, OBART04G10970, OBART01G04750, OBART03G14490, OBART02G04430, OBART12G00010, OBART03G34440, OBART09G10130, OBART12G16980, OBART12G19830, OBART05G05380, OBART07G09560, OBART01G33380, OBART04G29370, OBART06G09640, OBART04G11650, OBART11G13540, OBART03G14440,
OBART06G20960, OBART09G18570, OBART05G22460, OBART03G01050, OBART05G00340, OBART03G15130, OBART11G15710, OBART09G03830, OBART03G34300, OBART01G29720, OBART11G14730, OBART03G28040, OBART12G04960, OBART05G22520, OBART11G00190, OBART08G21030, OBART02G05910, OBART04G29950, OBART06G14980, OBART03G39030, OBART02G33000, OBART11G05320, EPlOBAG00000002581, OBART02G13650, OBART03G04510,
OBART01G06260, OBART11G16540, OBART07G20510, OBART06G17840, OBART06G02100, OBART06G28230, OBART06G09880, OBART03G11890, OBART12G10360, OBART06G23510, OBART08G09850, OBART05G25350, OBART12G13240, OBART08G20640, OBART05G12070, OBART04G06610, EPlOBAG00000001115, OBART07G23850, OBART12G05320, OBART04G26030, OBART04G25200, OBART07G02850, OBART03G33530, OBART08G07370, EPlOBAG00000000855,
OBART07G25230, OBART06G02980, OBART10G09270, OBART12G16530, OBART01G32940, OBART01G06410, OBART04G00550, OBART02G34420, OBART07G19130, OBART04G28560, OBART07G25200, EPlOBAG00000000807, OBART01G17690, OBART02G08840, OBART05G27990, OBART02G21740, OBART08G11340, OBART03G23980, OBART08G22190, OBART08G22030, OBART10G04480, OBART08G14230, OBART05G19410, OBART03G39340, OBART05G07230,
OBART04G07680, OBART05G26200, OBART03G17710, OBART08G14120, OBART11G20860, OBART07G17340, OBART06G24400, OBART03G09660, OBART07G15640, OBART09G18140, OBART10G05440, OBART05G07080, OBART01G16970, OBART01G28770, OBART12G04910, OBART01G44140, OBART05G08090, OBART03G00720, OBART11G16620, OBART02G14630, OBART10G14610, OBART08G17010, OBART07G24410, OBART04G01950, OBART11G03710,
OBART08G06550, OBART10G15750, OBART03G15310, OBART01G40380, OBART01G10820, OBART06G26940, OBART10G09660, OBART01G39620, OBART05G23820, OBART03G02820, OBART11G02040, OBART03G19640, OBART08G08430, OBART01G34950, OBART07G00060, OBART10G10590, OBART08G12450, OBART03G07330, OBART05G06400, OBART02G38450, OBART10G09230, OBART03G30940, OBART04G24130, OBART07G00590, OBART05G02830,
OBART04G19350, EPlOBAG00000001529, OBART06G12650, OBART01G38140, OBART10G05190, OBART10G02690, OBART11G00910, OBART03G37450, EPlOBAG00000000284, OBART12G19630, OBART12G08010, OBART08G12220, OBART06G16660, OBART04G23790, OBART06G19930, OBART10G08580, OBART01G22960, OBART07G05250, OBART02G30390, OBART04G19760, OBART06G19050, OBART06G20420, OBART12G01720, OBART11G01300, OBART01G12030,
OBART10G07980, OBART05G14170, OBART03G36550, OBART01G38820, OBART02G00170, OBART01G14670, OBART12G12400, OBART01G27940, OBART04G04920, OBART04G15620, OBART02G18220, OBART02G09450, OBART11G01740, OBART08G24030, OBART09G18030, OBART08G17910, OBART05G15350, OBART10G16710, OBART10G16570, OBART05G18380, OBART03G28020, OBART06G05810, OBART04G16020, OBART11G06850, OBART05G17880,
OBART08G14240, OBART11G17240, OBART12G16890, OBART04G10600, OBART06G22560, OBART02G36250, OBART01G36570, OBART07G16030, OBART01G02850, OBART03G38530, OBART04G15840, OBART03G38860, OBART04G19170, OBART01G23920, OBART11G08850, OBART01G44970, OBART05G16780, OBART02G27350, OBART02G07760, OBART12G08220, OBART02G03930, OBART02G06370, OBART01G39590, OBART06G10940, OBART09G19170,
OBART05G05490, OBART04G05230, OBART08G21280, OBART08G20160, OBART10G03950, OBART01G40730, OBART03G17210, OBART07G17050, OBART11G01520, OBART09G11880, OBART06G05330, OBART05G06440, OBART03G32600, OBART02G22710, OBART11G07490, OBART04G15460, OBART01G26200, OBART04G30040, OBART07G22710, OBART01G22370, OBART11G11910, OBART09G18220, OBART03G09640, OBART06G03990, OBART10G03180,
OBART01G43450, OBART03G16480, OBART01G04560, OBART01G22300, OBART01G43880, OBART04G26470, OBART06G05270, EPlOBAG00000000233, OBART05G13290, OBART02G05710, OBART03G02250, OBART03G39140, OBART03G24540, OBART10G07490, OBART12G18210, OBART10G12710, OBART02G06020, OBART11G12300, EPlOBAG00000001636, OBART03G21190, OBART12G17230, OBART08G13340, OBART07G21330, OBART02G23690, OBART06G11230,
OBART03G14420, OBART02G15060, OBART05G22300, OBART04G07190, OBART05G25160, OBART03G33710, OBART03G32960, OBART12G14820, OBART02G13740, OBART01G03370, OBART03G31760, OBART01G09260, OBART12G04130, OBART01G02500, OBART03G34680, OBART09G03410, OBART05G14910, OBART06G03710, OBART10G17490, OBART09G08150, OBART05G24710, OBART08G16880, OBART05G14230, OBART08G07840, OBART04G14880,
OBART12G07510, OBART12G12360, OBART04G13220, OBART01G11530, OBART02G18640, OBART12G05030, OBART06G10970, OBART02G19430, OBART07G12510, OBART04G13090, OBART10G08070, OBART05G26790, OBART11G18340, OBART04G01360, OBART11G07700, OBART09G01320, OBART01G00240, OBART01G19080, EPlOBAG00000000622, OBART06G20050, OBART04G06090, OBART02G28220, OBART02G10440, OBART01G27870, OBART09G00760,
OBART07G07690, OBART02G04650, OBART06G14760, OBART01G05690, EPlOBAG00000000767, OBART09G09950, OBART01G15080, OBART11G05190, OBART06G20310, OBART03G18590, OBART12G16540, OBART01G34120, EPlOBAG00000000699, OBART07G12650, OBART02G28070, OBART04G11630, OBART03G31730, OBART04G22870, OBART02G07250, OBART04G00150, OBART11G07070, OBART07G17810, OBART12G16380, OBART02G05440, OBART05G15100,
OBART10G19490, OBART02G35370, OBART07G25730, OBART03G32820, OBART06G03980, OBART04G05750, OBART01G23800, OBART05G11420, OBART01G44020, OBART09G14310, OBART08G03050, OBART08G12960, OBART04G03780, OBART08G03530, OBART11G04590, OBART12G01240, OBART06G25450, OBART10G18910, OBART01G12300, OBART09G15530, OBART07G14130, OBART07G17460, OBART03G32300, OBART10G18870, OBART09G13480,
OBART12G20030, OBART02G34130, OBART03G40160, EPlOBAG00000002353, OBART09G01040, OBART10G10230, OBART02G02260, OBART03G31390, OBART03G35570, OBART12G16760, OBART01G28030, OBART10G04910, OBART12G13710, OBART10G00280, OBART05G23200, OBART02G14140, OBART08G05870, OBART05G13350, OBART10G08490, OBART04G19010, OBART04G06560, OBART01G10960, OBART01G01680, OBART08G09860, OBART08G02930,
OBART02G19550, OBART02G25600, OBART06G25180, OBART06G20870, OBART05G22840, OBART03G30000, OBART02G26560, OBART02G20370, OBART04G18210, EPlOBAG00000001624, OBART12G15120, OBART09G04850, OBART07G13780, OBART03G30980, OBART09G15930, OBART11G13740, OBART10G04540, EPlOBAG00000002381, OBART03G34780, OBART01G41440, OBART12G02780, OBART09G19630, OBART02G00730, OBART11G03990, OBART02G33700,
OBART02G33380, OBART08G07290, OBART09G20060, OBART03G22540, OBART07G14000, OBART02G03700, OBART11G05150, OBART03G14100, OBART10G05750, OBART05G08660, OBART01G22470, OBART07G02370, OBART11G19240, OBART05G00470, OBART06G21980, OBART02G23900, OBART06G22610, OBART02G34850, OBART06G00010, OBART05G23910, OBART05G25950, OBART01G21360, OBART04G13820, OBART10G05820, EPlOBAG00000002610,
OBART04G09650, OBART04G07430, OBART04G30250, OBART10G19070, OBART03G14130, OBART05G10670, OBART06G01130, OBART01G34470, OBART02G36630, OBART01G11840, OBART01G13660, OBART03G36980, OBART05G26830, OBART12G11860, OBART04G25580, OBART02G25970, OBART03G10040, OBART11G11700, OBART12G05330, EPlOBAG00000001137, OBART02G24310, OBART05G01190, OBART01G02760, OBART08G02200, OBART09G15670,
OBART10G05170, EPlOBAG00000000553, OBART03G21050, OBART04G19720, OBART03G29210, OBART01G31120, OBART03G38160, OBART01G42560, OBART02G15570, OBART02G04760, OBART05G10750, OBART05G19840, OBART11G08380, OBART09G11390, EPlOBAG00000001503, OBART02G33160, OBART06G10410, OBART06G02620, OBART05G04510, OBART01G05350, OBART03G34470, OBART03G26560, OBART06G10210, OBART12G11020, OBART07G13860,
OBART06G10650, OBART09G17090, OBART05G07590, OBART09G00880, OBART03G19740, OBART10G01460, OBART02G18740, OBART02G16690, OBART08G19610, OBART03G06340, OBART04G29180, OBART02G10670, OBART05G24770, OBART02G21870, OBART07G26650, OBART02G22660, OBART01G35640, OBART11G00620, OBART04G10610, OBART01G43960, OBART07G07510, OBART02G36370, OBART02G34700, OBART07G16930, OBART01G16150,
OBART04G18930, OBART08G03400, OBART06G27870, OBART02G15950, OBART03G37460, OBART02G10900, OBART11G20030, OBART08G15760, OBART04G16280, OBART01G11180, OBART08G04780, OBART08G23940, OBART03G35070, OBART02G18530, OBART08G09110, OBART04G26340, OBART10G11760, OBART11G02620, OBART11G10140, OBART01G34200, OBART02G10480, OBART08G15170, OBART05G10280, OBART10G13850, OBART10G14470,
OBART03G21660, OBART03G26680, OBART05G25840, OBART05G25360, OBART02G10300, OBART06G06300, OBART05G06340, OBART11G08870, OBART01G05560, OBART02G18000, OBART09G13250, OBART06G23880, OBART04G18040, OBART08G12330, OBART07G24710, OBART07G07880, OBART01G26490, OBART02G32100, OBART12G20050, OBART11G16900, OBART03G11670, OBART01G18910, OBART05G23170, OBART12G06790, OBART06G04990,
OBART04G12710, OBART12G16720, OBART07G22060, OBART04G09730, OBART02G29500, OBART09G20030, OBART03G24930, OBART01G30010, OBART02G19440, OBART01G43590, OBART05G22040, OBART06G10930, OBART08G07430, OBART05G17600, EPlOBAG00000000406, OBART02G35700, OBART07G21880, OBART01G36940, OBART04G26630, OBART01G36730, OBART11G01480, OBART03G36670, OBART05G16170, OBART01G01430, OBART11G02420,
OBART01G02170, OBART08G20260, OBART04G27600, OBART07G26160, OBART04G01510, OBART03G39290, OBART01G43360, OBART06G10220, OBART08G18630, OBART08G20290, OBART02G07030, OBART04G22940, OBART12G06480, OBART05G01670, OBART02G07370, OBART01G28150, OBART06G09530, OBART07G14980, OBART05G02060, OBART01G34570, OBART04G15000, OBART04G10170, OBART09G18610, OBART01G11090, OBART01G01760,
OBART02G09000, OBART08G23030, OBART03G14150, OBART05G02390, OBART02G21620, OBART11G19250, OBART04G14300, OBART03G13590, OBART09G05310, OBART03G36380, OBART10G00330, OBART12G01710, OBART10G17480, OBART05G17940, OBART01G29900, OBART05G20470, OBART05G03260, OBART05G23030, OBART01G08750, OBART01G08320, OBART09G04550, OBART12G01730, OBART03G22170, OBART02G18430, OBART02G26640,
OBART08G05590, OBART01G17200, OBART08G18770, OBART10G07020, OBART02G26440, OBART02G11790, OBART10G19790, OBART08G23410, OBART01G14040, OBART01G12420, OBART07G11980, OBART07G15350, OBART05G21610, OBART03G38140, OBART06G21310, OBART06G10480, OBART08G15140, OBART02G36980, OBART03G19360, OBART06G28200, OBART05G14440, OBART03G22260, OBART12G05730, OBART04G17850, OBART12G04010,
OBART03G23090, OBART03G32180, OBART11G00330, OBART09G00280, OBART04G20380, OBART08G23470, OBART03G41770, OBART04G06030, OBART08G11010, OBART02G37190, OBART07G06230, OBART05G12810, OBART02G05780, OBART07G07650, OBART06G06650, OBART07G15460, OBART02G27400, OBART02G34900, OBART11G16750, OBART03G36690, OBART06G26710, OBART03G25550, OBART11G19950, OBART06G18390, OBART03G34640,
OBART02G17830, OBART08G21650, OBART03G12380, OBART06G20640, OBART03G41100, OBART07G08240, OBART01G45470, OBART03G19220, OBART05G10520, OBART05G17310, OBART03G22100, OBART01G45010, OBART03G22070, OBART09G04440, OBART04G08420, OBART03G09800, OBART05G15340, OBART07G27070, OBART06G00490, OBART05G16950, OBART06G23860, OBART06G16670, OBART03G41420, OBART08G19480, OBART03G40990,
EPlOBAG00000001864, OBART02G22920, OBART01G18980, OBART02G15930, EPlOBAG00000001291, OBART01G38370, OBART07G09520, OBART06G06840, OBART03G20520, OBART07G01340, OBART07G19990, OBART08G03760, OBART05G02090, OBART02G07020, OBART02G32420, OBART07G24080, OBART04G02970, OBART07G03430, OBART04G30660, OBART04G28180, OBART02G10040, OBART04G29290, OBART03G08510, OBART11G20470, OBART03G08540,
OBART03G09730, OBART01G33830, OBART06G00360, OBART03G34920, OBART02G31880, OBART04G18640, OBART03G03380, OBART11G13060, OBART12G18830, OBART02G27250, OBART03G22250, OBART02G23270, OBART03G16100, OBART08G08080, OBART08G14470, OBART03G13510, OBART09G05620, OBART12G17760, OBART11G21010, OBART06G00070, OBARTa0036G18.5, OBART09G18240, OBART02G30320, OBART03G40680, OBART04G12200,
OBART06G19110, OBART06G23150, OBART05G07490, OBART01G44460, OBART04G09710, OBART11G00780, OBART07G03320, OBART12G07260, OBART03G29850, OBART03G26400, OBART01G03170, OBART03G03450, OBART08G18040, OBART07G11460, OBART05G07780, OBART03G25740, OBART05G27270, OBART04G22060, OBART02G01670, OBART12G09710, OBART09G02420, OBART12G09430, OBART08G09400, OBART08G10040, OBART07G17890,
OBART07G03500, OBART08G05920, OBART05G27920, OBART01G27790, OBART02G37670, OBART11G11510, OBART04G08810, OBART01G39690, OBART06G09460, OBART05G24260, OBART06G24640, OBART05G25910, OBART05G05360, OBART02G11280, OBART10G01320, OBART02G04500, OBART02G09930, OBART11G22640, OBART08G16230, OBART11G13090, OBART05G00020, OBART07G01760, OBART09G10970, OBART02G07470, OBART10G06380,
OBART03G24120, OBART08G01690, OBART07G19970, OBART05G01010, OBART02G10340, OBART01G20050, OBART12G00270, OBART01G30140, OBART11G04270, OBART02G12720, OBART06G09980, OBART01G27960, OBART03G12420, OBART05G25040, OBART02G20350, OBART01G12280, OBART10G13320, OBART07G22540, OBART07G26040, OBART10G10840, OBART01G15780, OBART06G11090, OBART10G12080, OBART11G09820, EPlOBAG00000002009,
OBART06G27420, OBART10G17940, OBART02G29980, OBART01G42290, OBART02G25820, EPlOBAG00000000896, OBART11G05100, OBART03G00120, OBART06G00590, OBART02G02480, OBART02G10590, OBART06G25530, EPlOBAG00000001378, OBART03G11870, OBART03G29280, OBART04G19080, OBART04G21190, OBART08G06670, OBART05G26280, OBART01G17540, OBART10G15130, OBART10G00190, OBART03G29600, OBART07G01600, OBART12G03100,
OBART01G05210, OBART03G27860, OBART12G17900, OBART02G01360, OBART10G01520, OBART06G24240, OBART11G18040, OBART12G02380, OBART09G07850, OBART06G21450, OBART08G08360, OBART02G37430, EPlOBAG00000001106, OBART04G05550, OBART03G32030, OBART03G04190, OBART09G06330, OBART02G37030, OBART03G30410, OBART01G11660, OBART01G13400, EPlOBAG00000002199, OBART03G29520, OBART06G27310, OBART01G07060,
OBART09G18640, OBART09G19690, OBART03G19370, OBART03G15090, OBART02G04180, OBART01G41830, OBART03G34120, OBART07G03150, OBART07G23800, OBART03G21170, OBART06G22170, OBART02G34600, OBART03G34700, OBART04G09350, OBART05G01650, EPlOBAG00000000632, OBART12G03430, OBART05G23550, OBART02G20090, OBART07G22160, OBART02G08680, OBART07G25300, OBART05G12080, OBART06G01330, OBART05G20490,
OBART02G11750, OBART11G03530, EPlOBAG00000002592, OBART06G14710, GATA, OBART04G29330, OBART04G16900, OBART03G11560, OBART02G02720, OBART02G03570, OBART11G18270, OBART10G03370, OBART02G20930, EPlOBAG00000002326, OBART05G13180, OBART01G04500, OBART08G01860, OBART03G30420, OBART03G31400, OBART08G13330, OBART02G18980, OBART03G26600, OBART09G00440, OBART10G19770, OBART06G23680,
EPlOBAG00000000454, OBART08G20530, OBART07G20980, OBART08G21350, OBART01G31470, OBART05G07710, OBART04G03850, OBART02G25490, OBART06G10320, OBART08G16800, OBART04G23550, OBART01G45080, OBART12G16180, OBART05G12700, OBART09G15970, OBART01G06090, OBART09G14290, OBART08G24060, OBART12G12820, OBART06G17110, OBART04G20620, OBART09G03900, OBART06G14660, OBART06G03600, OBART08G07790,
OBART08G16390, OBART06G15030, EPlOBAG00000000286, OBART04G14490, OBART03G24880, OBART01G44880, OBART08G08880, OBART10G09000, OBART02G06570, OBART08G22540, OBART04G19140, OBART06G04460, OBART06G06290, OBART04G30790, OBART02G08950, OBART08G03420, OBART01G27460, OBART12G00580, OBART12G14140, OBART04G25790, OBART01G27480, OBART01G30170, OBART06G13050, OBART02G37880, OBART12G17800,
OBART03G22340, OBART06G06320, OBART01G07120, OBART04G29580, OBART10G02640, OBART02G26240, OBART08G15660, OBART07G25240, OBART01G44230, OBART03G05240, OBART12G03830, OBART12G13350, OBART01G33630, OBART03G31720, OBART05G13030, OBART10G19640, OBART04G16300, OBART11G20780, OBART01G42940, OBART03G07830, OBART01G16720, OBART09G01000, OBART02G25980, OBART09G11700, OBART02G17320,
OBART02G16680, OBART01G33140, OBART06G28210, OBART11G13500, OBART01G10380, OBART12G14700, OBART09G16110, OBART06G20260, OBART04G00180, OBART03G06900, OBART03G35630, OBART04G14200, OBART05G06040, OBART05G22060, OBART03G39900, OBART02G00240, OBART11G20020, OBART01G01800, OBART06G22490, OBART06G03630, EPlOBAG00000000738, OBART10G09420, OBART01G35200, OBART03G26760, OBART07G04580,
OBART12G13150, OBART01G15970, OBART08G04570, OBART09G16530, OBART08G05160, OBART08G10460, OBART12G17300, OBART04G18900, OBART03G19920, OBART03G27950, OBART01G23520, OBART05G08880, OBART05G18560, OBART04G11280, OBART02G14910, OBART03G31230, OBART05G03020, OBART07G21180, OBART03G32630, OBART12G09560, OBART09G10330, OBART03G23560, OBART09G05390, OBART02G20660, OBART08G01170,
OBART04G00990, OBART06G01350, OBART12G01120, OBART11G13150, OBART04G06250, OBART03G27320, OBART04G14950, OBART02G00900, OBART08G00900, OBART12G13490, OBART12G07210, OBART10G07310, OBART03G22590, OBART02G25630, OBART07G23540, OBART05G22470, OBART07G13920, OBART12G05230, OBART01G43710, OBART06G10800, OBART05G24220, OBART02G14150, OBART05G19720, OBART04G27770, OBART06G04360,
OBART02G09320, OBART03G39300, OBART07G14770, OBART09G12470, OBART01G32900, OBART02G32780, OBART07G12040, OBART07G26200, OBART01G22660, OBART08G20410, OBART04G16750, OBART02G34330, OBART07G17270, OBART05G10350, OBART02G11490, OBART10G04390, OBART03G28850, OBART06G08490, OBART08G02360, OBART01G38230, OBART08G02370, OBART12G03710, OBART08G22560, OBART03G28730, OBART08G17070

Regulon: OBART05G01510 targets
